Organism: Carpinus fangiana
Source: MapMan bin assignment (PLAZA 5.0)

Activities (40):
Cfa013598, Cfa006582, Cfa009105, Cfa014506, Cfa026114, Cfa023701, Cfa013867, Cfa013176, Cfa019383, Cfa018108, Cfa000744, Cfa002807, Cfa018033, Cfa011050, Cfa015048, Cfa014440, Cfa005347, Cfa021482, Cfa018032, Cfa015619, Cfa009714, Cfa004356, Cfa018034, Cfa007066, Cfa013787,
Cfa018107, Cfa009928, Cfa004122, Cfa017348, Cfa024884, Cfa013699, Cfa011142, Cfa004058, Cfa021481, Cfa004560, Cfa004670, Cfa004142, Cfa026743, Cfa004607, Cfa000336

Protein kinase complex (8):
Cfa026331, Cfa000697, Cfa003233, Cfa018867, Cfa002654, Cfa025358, Cfa016987, Cfa014148

Protein kinase inhibitor activities (18):
Cfa021240, Cfa004004, Cfa010131, Cfa001771, Cfa010547, Cfa007370, Cfa016991, Cfa017356, Cfa014925, Cfa005471, Cfa002567, Cfa009775, Cfa017389, Cfa001453, Cfa011491, Cfa013476, Cfa016846, Cfa009202

MapMan bin: Cell cycle organisation > cell cycle control > cyclin-dependent regulation
Identifier: 13.1.1
Parent bin: Cell cycle organisation > cell cycle control
Child terms with annotated genes: Cell cycle organisation > cell cycle control > cyclin-dependent regulation > cyclin activities (40); Cell cycle organisation > cell cycle control > cyclin-dependent regulation > cyclin-dependent protein kinase complex (8); Cell cycle organisation > cell cycle control > cyclin-dependent regulation > cyclin-dependent protein kinase inhibitor activities (18)
